Lipid metabolism > sphingolipid metabolism > sphingolipid desaturation
Marchantia polymorpha, MapMan bin assignment (MapMan store resource 538)

Identifier: 5.4.2
Parent bin: Lipid metabolism > sphingolipid metabolism
Child terms with annotated genes: Lipid metabolism > sphingolipid metabolism > sphingolipid desaturation > clade-I delta-8 sphingolipid desaturase (SLD) (1); Lipid metabolism > sphingolipid metabolism > sphingolipid desaturation > setaphyta-specific sphingolipid desaturase (SFD) (1)

Lipid metabolism > sphingolipid metabolism > sphingolipid desaturation > clade-I delta-8 sphingolipid desaturase (SLD) (1):
mapoly0068s0037

Lipid metabolism > sphingolipid metabolism > sphingolipid desaturation > setaphyta-specific sphingolipid desaturase (SFD) (1):
- mapoly0006s0074
